Clusters of the STRING functional association network
Organism: Bombyx mori

Mixed, incl. Yip1 domain, and Cell redox homeostasis: H9IU63_BOMMO, H9IUL7_BOMMO, H9J5B6_BOMMO, H9JA24_BOMMO, H9JDG9_BOMMO, H9JFA7_BOMMO, H9JIH2_BOMMO, H9JJ75_BOMMO, H9JQW0_BOMMO, H9JTC3_BOMMO, H9JWX7_BOMMO, Yipf6
Mixed, incl. Yip1 domain, and Ubiquitin-specific protease binding: H9IU63_BOMMO, H9JA24_BOMMO, H9JDG9_BOMMO, H9JIH2_BOMMO, H9JJ75_BOMMO, H9JQW0_BOMMO, Yipf6
Protein adenylylation, and Cell redox homeostasis: H9IUL7_BOMMO, H9J5B6_BOMMO, H9JFA7_BOMMO, H9JTC3_BOMMO, H9JWX7_BOMMO
Mixed, incl. Response to axon injury, and Thioredoxin-disulfide reductase activity: E5LAN2_BOMMO, H9IT36_BOMMO, H9IWE6_BOMMO, H9IXP9_BOMMO, Vlg, H9J4K9_BOMMO, H9J4L0_BOMMO, H9JH99_BOMMO, H9JS28_BOMMO, H9JS29_BOMMO, H9JWX3_BOMMO
Response to axon injury, and SPRY domain: H9IWE6_BOMMO, H9IXP9_BOMMO, H9JS28_BOMMO, H9JS29_BOMMO, H9JWX3_BOMMO
Mixed, incl. Guanylate-binding protein, N-terminal domain, and TB2/DP1, HVA22 family: H9IU37_BOMMO, H9IU72_BOMMO, H9IYT8_BOMMO, H9J236_BOMMO, H9J237_BOMMO, H9J261_BOMMO, H9J262_BOMMO, H9J8A0_BOMMO, H9J8L9_BOMMO, H9JIM4_BOMMO, H9JIM5_BOMMO, H9JIX3_BOMMO, H9JPJ3_BOMMO, H9JPJ4_BOMMO, H9JW64_BOMMO, H9JX87_BOMMO, H9JX88_BOMMO
Guanylate-binding protein, N-terminal domain, and TB2/DP1, HVA22 family: H9IU72_BOMMO, H9IYT8_BOMMO, H9J236_BOMMO, H9J237_BOMMO, H9J261_BOMMO, H9J262_BOMMO, H9J8L9_BOMMO, H9JIM4_BOMMO, H9JIM5_BOMMO, H9JPJ3_BOMMO, H9JW64_BOMMO
TB2/DP1, HVA22 family, and Endoplasmic reticulum tubular network organization: H9J8L9_BOMMO, H9JIM4_BOMMO, H9JIM5_BOMMO, H9JPJ3_BOMMO, H9JW64_BOMMO
Guanylate-binding protein, N-terminal domain, and PTK6 Regulates Proteins Involved in RNA Processing: H9IU37_BOMMO, H9J8A0_BOMMO, H9JIX3_BOMMO, H9JX87_BOMMO, H9JX88_BOMMO
Mostly uncharacterized, incl. Cytoskeletal regulatory protein binding, and Protein retention in Golgi apparatus: H9IUU8_BOMMO, H9IUU9_BOMMO, H9IVI9_BOMMO, H9IVR7_BOMMO, H9IXY9_BOMMO, H9IZ37_BOMMO, H9J0D7_BOMMO, H9J101_BOMMO, H9J2P6_BOMMO, H9J2P7_BOMMO, H9J2W5_BOMMO, H9J3G7_BOMMO, H9J3S3_BOMMO, H9J3S4_BOMMO, H9J6A0_BOMMO, H9J8J3_BOMMO, H9J8J4_BOMMO, H9J8J5_BOMMO, H9JAB4_BOMMO, H9JB85_BOMMO, H9JB86_BOMMO, H9JB87_BOMMO, H9JBK0_BOMMO, H9JDG2_BOMMO, H9JEP3_BOMMO, H9JF20_BOMMO, H9JGU0_BOMMO, H9JKW4_BOMMO, H9JLF9_BOMMO, H9JLN4_BOMMO, H9JP23_BOMMO, H9JPY1_BOMMO, H9JQ19_BOMMO, H9JQ44_BOMMO, H9JTW4_BOMMO, H9JV31_BOMMO, H9JV32_BOMMO, H9JV33_BOMMO, H9JV34_BOMMO, H9JVP3_BOMMO, H9JVP4_BOMMO, H9JWA5_BOMMO, H9JWT2_BOMMO, H9JXP5_BOMMO, H9JXS2_BOMMO, Q1HQ66_BOMMO
Mixed, incl. Cytoskeletal regulatory protein binding, and Protein retention in Golgi apparatus: H9IVR7_BOMMO, H9IZ37_BOMMO, H9J2P6_BOMMO, H9J2P7_BOMMO, H9J2W5_BOMMO, H9J3G7_BOMMO, H9J3S3_BOMMO, H9J3S4_BOMMO, H9J6A0_BOMMO, H9J8J3_BOMMO, H9J8J4_BOMMO, H9J8J5_BOMMO, H9JB85_BOMMO, H9JB86_BOMMO, H9JEP3_BOMMO, H9JF20_BOMMO, H9JGU0_BOMMO, H9JLF9_BOMMO, H9JP23_BOMMO, H9JPY1_BOMMO, H9JQ19_BOMMO, H9JQ44_BOMMO, H9JV31_BOMMO, H9JV32_BOMMO, H9JV33_BOMMO, H9JV34_BOMMO, H9JVP3_BOMMO, H9JVP4_BOMMO, H9JWT2_BOMMO, H9JXP5_BOMMO, H9JXS2_BOMMO
Mixed, incl. Protein retention in Golgi apparatus, and Fatty acid alpha-hydroxylase activity: H9J2W5_BOMMO, H9J3G7_BOMMO, H9J3S3_BOMMO, H9J3S4_BOMMO, H9J6A0_BOMMO, H9J8J3_BOMMO, H9J8J4_BOMMO, H9J8J5_BOMMO, H9JB85_BOMMO, H9JB86_BOMMO, H9JF20_BOMMO, H9JLF9_BOMMO, H9JP23_BOMMO, H9JPY1_BOMMO, H9JQ19_BOMMO, H9JVP3_BOMMO, H9JVP4_BOMMO, H9JXS2_BOMMO
Mixed, incl. Fatty acid alpha-hydroxylase activity, and Positive regulation of response to oxidative stress: H9J3G7_BOMMO, H9J6A0_BOMMO, H9JB85_BOMMO, H9JQ19_BOMMO, H9JVP4_BOMMO
Protein retention in Golgi apparatus, and Galactoside-binding lectin: H9J2W5_BOMMO, H9J8J3_BOMMO, H9J8J5_BOMMO, H9JF20_BOMMO, H9JLF9_BOMMO, H9JP23_BOMMO, H9JPY1_BOMMO, H9JXS2_BOMMO
Mixed, incl. Cytoskeletal regulatory protein binding, and Leucine-rich repeat - CC (cysteine-containing) subfamily: H9IVR7_BOMMO, H9J2P6_BOMMO, H9J2P7_BOMMO, H9JEP3_BOMMO, H9JGU0_BOMMO, H9JQ44_BOMMO, H9JV31_BOMMO, H9JV32_BOMMO, H9JV33_BOMMO, H9JV34_BOMMO, H9JWT2_BOMMO, H9JXP5_BOMMO
Cytoskeletal regulatory protein binding: H9JV31_BOMMO, H9JV32_BOMMO, H9JV33_BOMMO, H9JV34_BOMMO, H9JXP5_BOMMO
Mixed, incl. phosphatidylinositol-3-phosphate biosynthetic process, and Purine ribonucleoside monophosphate biosynthesis: H9IUU8_BOMMO, H9IUU9_BOMMO, H9IVI9_BOMMO, H9IXY9_BOMMO, H9J0D7_BOMMO, H9J101_BOMMO, H9JAB4_BOMMO, H9JB87_BOMMO, H9JBK0_BOMMO, H9JDG2_BOMMO, H9JKW4_BOMMO, H9JLN4_BOMMO, H9JTW4_BOMMO, H9JWA5_BOMMO, Q1HQ66_BOMMO
Mixed, incl. Stabilization of polarity axis, and Lung seven transmembrane receptor: H9JB87_BOMMO, H9JBK0_BOMMO, H9JDG2_BOMMO, H9JKW4_BOMMO, H9JLN4_BOMMO, H9JWA5_BOMMO
Mixed, incl. A20-like zinc finger, and RNA guanylyltransferase activity: H9IVI9_BOMMO, H9J0D7_BOMMO, H9J101_BOMMO, H9JAB4_BOMMO, H9JTW4_BOMMO, Q1HQ66_BOMMO
Mixed, incl. DDE transposase sub-family, and Phospholipid scramblase activity: H9IXF6_BOMMO, H9IXV4_BOMMO, H9IZ31_BOMMO, H9IZY7_BOMMO, H9J1C7_BOMMO, H9J2Z6_BOMMO, H9J315_BOMMO, H9J3Z4_BOMMO, H9J421_BOMMO, H9J589_BOMMO, H9J5L2_BOMMO, H9J5L3_BOMMO, H9JA98_BOMMO, H9JC96_BOMMO, H9JE73_BOMMO, H9JGZ6_BOMMO, H9JI16_BOMMO, H9JIS5_BOMMO, H9JNT3_BOMMO, H9JQZ1_BOMMO, H9JRI1_BOMMO, H9JST0_BOMMO, H9JXX7_BOMMO, M4B148_BOMMO
DDE transposase sub-family, and Phosphatidylserine exposure on apoptotic cell surface: H9IXF6_BOMMO, H9IZ31_BOMMO, H9J1C7_BOMMO, H9J2Z6_BOMMO, H9J315_BOMMO, H9J3Z4_BOMMO, H9J421_BOMMO, H9J589_BOMMO, H9JA98_BOMMO, H9JE73_BOMMO, H9JGZ6_BOMMO, H9JI16_BOMMO, H9JIS5_BOMMO, H9JQZ1_BOMMO, H9JRI1_BOMMO, H9JXX7_BOMMO, M4B148_BOMMO
DDE transposase sub-family: H9IZ31_BOMMO, H9J2Z6_BOMMO, H9J315_BOMMO, H9J3Z4_BOMMO, H9J421_BOMMO, H9J589_BOMMO, H9JA98_BOMMO, H9JGZ6_BOMMO, H9JIS5_BOMMO, H9JRI1_BOMMO, H9JXX7_BOMMO, M4B148_BOMMO
DDE transposase sub-family: H9J2Z6_BOMMO, H9J315_BOMMO, H9J3Z4_BOMMO, H9J421_BOMMO, H9JGZ6_BOMMO, H9JIS5_BOMMO, M4B148_BOMMO
Mixed, incl. U5 snRNA binding, and Spliceosome conformational change to release U4 (or U4atac) and U1 (or U11): H9J1P2_BOMMO, H9J2G2_BOMMO, H9J8J6_BOMMO, H9JD02_BOMMO, H9JEK7_BOMMO, H9JGY1_BOMMO, H9JGY2_BOMMO, H9JHB4_BOMMO, H9JIF7_BOMMO, H9JJW5_BOMMO
Mixed, incl. Rhodopsin-like GPCR transmembrane domain, and Intramolecular oxidoreductase activity, interconverting keto- and enol-groups: H9IXV4_BOMMO, H9IZY7_BOMMO, H9JC96_BOMMO, H9JNT3_BOMMO, H9JST0_BOMMO
Glycosyl hydrolase family 1, and Protein retention in Golgi apparatus: H9IYW5_BOMMO, H9IYW8_BOMMO, H9IZH5_BOMMO, H9J008_BOMMO, H9J009_BOMMO, H9J010_BOMMO, H9J0V6_BOMMO, H9J1X5_BOMMO, H9J6W6_BOMMO, H9J6W8_BOMMO, H9J7R9_BOMMO, H9J7W0_BOMMO, H9J8E3_BOMMO, H9JLY4_BOMMO, H9JLY5_BOMMO, H9JMI2_BOMMO, H9JMQ8_BOMMO, H9JMQ9_BOMMO, H9JTA5_BOMMO, H9JTE6_BOMMO, H9JX79_BOMMO, H9JX80_BOMMO, H9JX81_BOMMO, H9JX82_BOMMO, H9JX83_BOMMO, H9JX84_BOMMO, H9JXC2_BOMMO, H9JXC3_BOMMO, H9JXC4_BOMMO, H9JXC6_BOMMO, H9JXC7_BOMMO
U5 snRNA binding, and Spliceosomal tri-snRNP complex assembly: H9J1P2_BOMMO, H9JD02_BOMMO, H9JEK7_BOMMO, H9JHB4_BOMMO, H9JJW5_BOMMO
Glycosyl hydrolase family 1, and Protein retention in Golgi apparatus: H9IYW5_BOMMO, H9IYW8_BOMMO, H9J008_BOMMO, H9J009_BOMMO, H9J010_BOMMO, H9J0V6_BOMMO, H9J1X5_BOMMO, H9J6W6_BOMMO, H9J6W8_BOMMO, H9J7R9_BOMMO, H9J7W0_BOMMO, H9JLY4_BOMMO, H9JLY5_BOMMO, H9JMQ8_BOMMO, H9JTA5_BOMMO, H9JTE6_BOMMO, H9JX79_BOMMO, H9JX80_BOMMO, H9JX81_BOMMO, H9JX82_BOMMO, H9JX83_BOMMO, H9JX84_BOMMO, H9JXC2_BOMMO, H9JXC3_BOMMO, H9JXC4_BOMMO, H9JXC6_BOMMO
Beta-glucosidase activity, and Protein retention in Golgi apparatus: H9IYW5_BOMMO, H9IYW8_BOMMO, H9J008_BOMMO, H9J009_BOMMO, H9J010_BOMMO, H9J0V6_BOMMO, H9J1X5_BOMMO, H9J6W6_BOMMO, H9J6W8_BOMMO, H9J7R9_BOMMO, H9JLY4_BOMMO, H9JLY5_BOMMO, H9JTA5_BOMMO, H9JTE6_BOMMO, H9JX80_BOMMO, H9JX81_BOMMO, H9JX84_BOMMO, H9JXC2_BOMMO, H9JXC3_BOMMO, H9JXC4_BOMMO, H9JXC6_BOMMO
Beta-glucosidase activity, and Regulation of KIT signaling: H9J6W6_BOMMO, H9J6W8_BOMMO, H9JX81_BOMMO, H9JX84_BOMMO, H9JXC2_BOMMO, H9JXC3_BOMMO, H9JXC6_BOMMO
Mixed, incl. Protein retention in Golgi apparatus, and Histone H3-K27 methylation: H9IYW8_BOMMO, H9J008_BOMMO, H9J009_BOMMO, H9J010_BOMMO, H9J0V6_BOMMO, H9J7R9_BOMMO, H9JLY5_BOMMO, H9JTA5_BOMMO, H9JTE6_BOMMO, H9JX80_BOMMO
Protein retention in Golgi apparatus, and Histone H3-K27 methylation: H9J008_BOMMO, H9J009_BOMMO, H9J010_BOMMO, H9JTA5_BOMMO, H9JTE6_BOMMO
Mixed, incl. mRNA editing complex, and YT521-B-like domain: H9IXH2_BOMMO, H9IYH8_BOMMO, H9IYH9_BOMMO, H9J0I6_BOMMO, H9J0X0_BOMMO, H9J3M2_BOMMO, H9J3M3_BOMMO, H9J3M4_BOMMO, H9J3X6_BOMMO, H9J4D4_BOMMO, H9J7J5_BOMMO, H9JDF4_BOMMO, H9JGX8_BOMMO, H9JHB2_BOMMO, H9JHK4_BOMMO, H9JHU9_BOMMO, H9JIK5_BOMMO, H9JJA4_BOMMO, H9JN01_BOMMO, H9JQ84_BOMMO, H9JQ92_BOMMO, H9JQJ5_BOMMO, H9JQV8_BOMMO, H9JTB9_BOMMO, H9JU87_BOMMO, H9JY32_BOMMO, H9JYH3_BOMMO
Mixed, incl. mRNA editing complex, and YT521-B-like domain: H9IXH2_BOMMO, H9J0I6_BOMMO, H9J0X0_BOMMO, H9J3M2_BOMMO, H9J3M3_BOMMO, H9J3M4_BOMMO, H9J4D4_BOMMO, H9J7J5_BOMMO, H9JDF4_BOMMO, H9JGX8_BOMMO, H9JHB2_BOMMO, H9JHK4_BOMMO, H9JHU9_BOMMO, H9JIK5_BOMMO, H9JN01_BOMMO, H9JQ84_BOMMO, H9JQ92_BOMMO, H9JQJ5_BOMMO, H9JQV8_BOMMO, H9JTB9_BOMMO, H9JU87_BOMMO, H9JYH3_BOMMO
Mixed, incl. mRNA editing complex, and YT521-B-like domain: H9IXH2_BOMMO, H9J0I6_BOMMO, H9J3M2_BOMMO, H9J4D4_BOMMO, H9J7J5_BOMMO, H9JDF4_BOMMO, H9JHB2_BOMMO, H9JHK4_BOMMO, H9JHU9_BOMMO, H9JN01_BOMMO, H9JQ84_BOMMO, H9JQ92_BOMMO, H9JQV8_BOMMO, H9JTB9_BOMMO, H9JU87_BOMMO, H9JYH3_BOMMO
mRNA editing complex, and YT521-B-like domain: H9J0I6_BOMMO, H9J3M2_BOMMO, H9J4D4_BOMMO, H9J7J5_BOMMO, H9JDF4_BOMMO, H9JHB2_BOMMO, H9JHK4_BOMMO, H9JHU9_BOMMO, H9JN01_BOMMO, H9JQ92_BOMMO, H9JQV8_BOMMO
mRNA editing complex: H9J0I6_BOMMO, H9J4D4_BOMMO, H9JHB2_BOMMO, H9JHU9_BOMMO, H9JN01_BOMMO, H9JQV8_BOMMO
Mitochondrial protein catabolic process, and ER Quality Control Compartment (ERQC): H9IYH8_BOMMO, H9IYH9_BOMMO, H9J3X6_BOMMO, H9JJA4_BOMMO, H9JY32_BOMMO
Mixed, incl. Negative regulation of protein tyrosine kinase activity, and DnaJ domain: DnaJ-15, DnaJ-16, Miple, H9IWG4_BOMMO, H9J1C0_BOMMO, H9J1C1_BOMMO, H9J3N2_BOMMO, H9J3N3_BOMMO, H9J615_BOMMO, H9J707_BOMMO, H9J7I9_BOMMO, H9JAV2_BOMMO, H9JDZ4_BOMMO, H9JF88_BOMMO, H9JIK4_BOMMO, H9JIL2_BOMMO, H9JIN4_BOMMO, H9JIY7_BOMMO, H9JL17_BOMMO, H9JLI6_BOMMO, H9JP21_BOMMO, H9JP22_BOMMO, H9JPF7_BOMMO, H9JSM5_BOMMO, H9JV89_BOMMO, H9JWJ5_BOMMO, H9JWJ6_BOMMO, H9JWS2_BOMMO, H9JX91_BOMMO, H9JXV1_BOMMO, H9JY63_BOMMO, jdp
Mixed, incl. Domain of unknown function (DUF4804), and SCF-dependent proteasomal ubiquitin-dependent protein catabolic process: H9IWG4_BOMMO, H9J1C0_BOMMO, H9J1C1_BOMMO, H9J615_BOMMO, H9J707_BOMMO, H9J7I9_BOMMO, H9JF88_BOMMO, H9JIL2_BOMMO, H9JIN4_BOMMO, H9JL17_BOMMO, H9JP21_BOMMO, H9JP22_BOMMO, H9JPF7_BOMMO, H9JSM5_BOMMO, H9JWJ5_BOMMO, H9JWJ6_BOMMO, H9JWS2_BOMMO, H9JY63_BOMMO
